Organism: Thermostichus lividus PCC 6715, genome GCF_002754935.1 (Cyanobacteriota); 5 of 5 orthologous groups of one pathway present.

- GcvP1, Glycine cleavage system protein P (pyridoxal-binding), N-terminal domain (COG0403; EC 1.4.4.2): BRW62_RS12110 (WP_227517420.1, 771 aa)
- GcvP2, Glycine cleavage system protein P (pyridoxal-binding), C-terminal domain (COG1003; EC 1.4.4.2): BRW62_RS12110 (WP_227517420.1, 771 aa), BRW62_RS14220 (WP_227517421.1, 195 aa)
- GcvT, Glycine cleavage system protein T (aminomethyltransferase) (COG0404; EC 2.1.2.10): BRW62_RS03995 (WP_099798380.1, 360 aa)
- GcvH, Glycine cleavage system protein H (lipoate-binding) (COG0509): BRW62_RS02225 (WP_099798080.1, 127 aa)
- Lpd, Dihydrolipoyl dehydrogenase (COG1249; EC 1.8.1.4): BRW62_RS05235 (WP_099798577.1, 461 aa), BRW62_RS06335 (WP_099798742.1, 362 aa), BRW62_RS07795 (WP_198405940.1, 478 aa)

Pathway or system: Glycine cleavage.
